Corynebacterium pseudotuberculosis MB66

Carbohydrate-active enzymes of this genome, by CAZy family (locus or protein name [GenBank protein]).
Taxonomy ID: 1719
Lineage: cellular organisms; Bacteria; Bacillati; Actinomycetota; Actinomycetes; Mycobacteriales; Corynebacteriaceae; Corynebacterium
Glycoside Hydrolases (GH) in 16 proteins; GlycosylTransferases (GT) in 25 proteins; Carbohydrate Esterases (CE) in 5 proteins; Carbohydrate-Binding Modules (CBM) in 2 proteins

GH3
  ATN05_07520 [AMN76134.1]
GH13
  ATN05_00285 [AMN74917.1]
  ATN05_05940 [AMN75868.1]
GH18
  ATN05_07720 [AMN76171.1]
GH25
  ATN05_00380 [AMN76672.1]
GH32
  ATN05_06295 [AMN75930.1]
GH33
  ATN05_02060 [AMN75223.1]
GH76
  ATN05_04345 [AMN75606.1]
GH77
  ATN05_03935 [AMN75544.1]
GH183
  ATN05_01065 [AMN75045.1]
GHnc
  ATN05_04940 [AMN75705.1]
  ATN05_05365 [AMN75775.1]
  ATN05_04785 [AMN75679.1]
  ATN05_05270 [AMN75761.1]
GT2
  ATN05_00600 [AMN76674.1]
  ATN05_07385 [AMN76107.1]
  ATN05_09975 [AMN76551.1]
  ATN05_02620 [AMN75323.1]
GT4
  ATN05_09150 [AMN76417.1]
  ATN05_01555 (fragment) [AMN75134.1]
  ATN05_07485 [AMN76127.1]
  ATN05_01345 [AMN75096.1]
  ATN05_07965 [AMN76212.1]
  ATN05_06285 [AMN75928.1]
GT20
  ATN05_06770 [AMN76014.1]
GT28
  ATN05_08080 [AMN76234.1]
GT35
  ATN05_08310 [AMN76276.1]
GT39
  ATN05_04970 [AMN75709.1]
GT51
  ATN05_01085 [AMN75048.1]
  ATN05_10340 [AMN76607.1]
GT53
  ATN05_00555 [AMN74964.1]
GT81
  ATN05_06310 [AMN75933.1]
GT85
  ATN05_00560 [AMN74965.1]
GT87
  ATN05_07410 [AMN76112.1]
  ATN05_07180 [AMN76073.1]
  ATN05_04560 [AMN75642.1]
GT89
  ATN05_07400 [AMN76110.1]
GT119
  ATN05_08075 [AMN76233.1]
  ATN05_00220 [AMN74908.1]
CE1
  ATN05_07405 [AMN76111.1]
  ATN05_07415 [AMN76113.1]
CE9
  ATN05_10445 [AMN76623.1]
CE14
  ATN05_06375 [AMN75945.1]
  ATN05_04725 [AMN75670.1]
CBM48+GH13
  ATN05_08210 [AMN76258.1]
  ATN05_05945 [AMN75869.1]